Organism: Candidatus Desulfovibrio trichonymphae. Proteins placed by automatic annotation (unreviewed entries).

Member: 6-carboxytetrahydropterin synthase (EC 4.1.2.50). Genes: queD (RSDT_0560, A0A1J1E3Q7)
  7,8-dihydroneopterin 3'-triphosphate + H2O = 6-carboxy-5,6,7,8-tetrahydropterin + triphosphate + acetaldehyde + 2 H(+) [RHEA:27966]

Pathway: 7-cyano-7-deazaguanine biosynthesis (purine metabolism) in Candidatus Desulfovibrio trichonymphae.
